# RNA biosynthesis > transcriptional regulation > transcription factor (SBP)

Organism: Dioscorea dumetorum
Source: MapMan bin assignment (PLAZA 5.0)

Genes assigned to this bin (30):
DDU256G0012, DDU888G0066, DDU431G0001, DDU500G0193, DDU352G0011, DDU693G0578, DDU506G0367, DDU049G0407, DDU643G0047, DDU565G0328, DDU748G0043, DDU102G0292, DDU509G0314, DDU738G0048, DDU333G0017, DDU565G0242, DDU677G0004, DDU469G0006, DDU071G0002, DDU524G0396, DDU506G0111, DDU775G0062, DDU102G0229, DDU166G0009, DDU888G0091,
DDU427G0023, DDU680G0011, DDU047G0042, DDU047G0039, DDU430G0137

Identifier: 15.5.18
Parent bin: RNA biosynthesis > transcriptional regulation
